stachyose degradation

Organism: Musa balbisiana
Source: MbalbisianaCyc enzyme list, placed on PMN pathways by enzyme name (computationally predicted pathway/genome database)

Identifier: PWY-6527
Pathway class: Sugar Degradation
Evidence in the reference record: computational

Summary (from the reference record of this pathway):
Translocation of raffinose and stachyose is pronounced in members of the Cucurbitaceae family. One of the photosynthetic products in Cucurbitaceae is translocated as raffinose and stachyose [PMID 12943544]. Galactose metabolism in fruits is poorly understood as compared to sucrose metabolism, Cucurbitaceae plants are excellent models to elucidate the various pathways of galactose metabolism, particularly those involved in fruit ripening [PMID 16829585]. This pathway describes the degradation of stachyose and raffinose and recruitment of α-D-galactose into the fruit sink where a series of enzymes phosphorylate them. Free galactose is not present in the sink tissues. The raffinose and stachyose oligosaccharides are first subjected to α-galactosidase activity, which release free galactose into the sink tissue. The pathway begins by the hydrolytic removal of α-D-galactose and is translocated into the fruit sink [PMID 16662141].

Steps:
1. stachyose + H2O => raffinose + α-D-galactopyranose (EC 3.2.1.22; RXN-11501)
   no enzyme is linked to this step in the database
2. raffinose + H2O => α-D-galactopyranose + sucrose (EC 3.2.1; RXN-11502)
   no enzyme is linked to this step in the database
3. α-D-galactopyranose + ATP => H+ + α-D-galactose 1-phosphate + ADP (EC 2.7.1.6; GALACTOKIN-RXN)
   enzyme: galactokinase, encoded by ITC1587_BCHR8_G21983, ITC1587_BCHR1_G00316
   follows step 4
4. H+ + α-D-galactose 1-phosphate + UTP => UDP-α-D-galactose + diphosphate (EC 2.7.7.10, 2.7.7.64; UTPHEXPURIDYLYLTRANS-RXN)
   enzyme: UDP-galactose pyrophosphorylase, encoded by ITC1587_BCHR9_G26230, ITC1587_BCHR5_G14087
   follows step 5
5. UDP-α-D-galactose <=> UDP-α-D-glucose (EC 5.1.3.2; UDPGLUCEPIM-RXN)
   enzyme: UDP-glucose 4-epimerase, encoded by ITC1587_BCHR3_G06934, ITC1587_BCHR6_G17046, ITC1587_BCHR4_G08636, ITC1587_BCHR6_G17586, ITC1587_BCHR8_G21978, ITC1587_BCHR8_G21983, ITC1587_BCHR1_G00316, ITC1587_BCHR8_G24453, ITC1587_BCHR1_G01654, ITC1587_BCHR5_G12484, ITC1587_BCHR9_G25080, ITC1587_BCHR5_G12882, ITC1587_BCHR9_G25579
6. UDP-α-D-glucose + α-D-galactose 1-phosphate => UDP-α-D-galactose + α-D-glucopyranose 1-phosphate (EC 2.7.7.12; GALACTURIDYLYLTRANS-RXN)
   enzyme: UDP-glucose:alpha-D-galactose-1-phosphate uridylyltransferase, encoded by ITC1587_BCHR5_G11902
   follows step 3
7. α-D-glucopyranose 1-phosphate + UTP + H+ <=> UDP-α-D-glucose + diphosphate (EC 2.7.7.64, 2.7.7.9; GLUC1PURIDYLTRANS-RXN)
   no enzyme is linked to this step in the database
   follows step 5, 3

Genes (16): ITC1587_BCHR8_G21983, ITC1587_BCHR1_G00316, ITC1587_BCHR9_G26230, ITC1587_BCHR5_G14087, ITC1587_BCHR3_G06934, ITC1587_BCHR6_G17046, ITC1587_BCHR4_G08636, ITC1587_BCHR6_G17586, ITC1587_BCHR8_G21978, ITC1587_BCHR8_G24453, ITC1587_BCHR1_G01654, ITC1587_BCHR5_G12484, ITC1587_BCHR9_G25080, ITC1587_BCHR5_G12882, ITC1587_BCHR9_G25579, ITC1587_BCHR5_G11902
